# Sulfur relay system - Methanoregula boonei
KEGG pathway mbn04122
Organism: Methanoregula boonei (Prokaryotes > Archaea > Methanobacteriota > Methanoregula)
Projected from a reference pathway through KEGG orthologs, so not all of it need apply to this organism.
Class: Genetic Information Processing > Folding, sorting and degradation

Ubiquitin and ubiquitin-like proteins (Ubls) are signalling messengers that control many cellular functions, such as cell proliferation, apoptosis, and DNA repair. It is suggested that Ub-protein modification evolved from prokaryotic sulfurtransfer systems. Molybdenum cofactor (Moco) and thiamin are sulfur-containing cofactors whose biosynthesis includes a key sulfur transfer step that uses unique sulfur carrier proteins, MoaD and ThiS. Ubiquitin, MoaD, and ThiS are all structurally related proteins whose C-termini are activated through adenylation by homologous E1-like enzymes. s2T biosynthesis may share similar chemistry with Moco and thiamin synthesis. In Saccharomyces cerevisiae, Urm1 and Uba4 function as part of a ubl protein conjugation system, though they have sequence homology to bacterial sulfur-transfer enzymes and the ability to function in sulfur transfer.

## Interactions and regulation (reference wiring, genes placed by orthology)
- Mboo_2128 [moaD] binds Mboo_1985 [moeB]/Mboo_2127 [moeB].
- Mboo_2128 [moaD] activates Mboo_2129 [MOCS2B].
- Mboo_0356 [iscS]/Mboo_2125 [iscS] activates Mboo_1985 [moeB]/Mboo_2127 [moeB].
- Mboo_0356 [iscS]/Mboo_2125 [iscS] activates Mboo_2042 [thiI]/Mboo_1987 [thiI].

## Genes
- Mboo_0356: aminotransferase, class V [K04487; EC 2.8.1.7]
- Mboo_2125: aminotransferase, class V [K04487; EC 2.8.1.7]
- Mboo_2129: molybdopterin biosynthesis MoaE [K03635; EC 2.8.1.12]
- Mboo_1390: putative molybdenum cofactor biosynthesis protein A [K03639; EC 4.1.99.22]
- Mboo_2128: MoaD family protein [K03636]
- Mboo_1985: UBA/THIF-type NAD/FAD binding protein [K21029; EC 2.7.7.80]
- Mboo_2127: UBA/THIF-type NAD/FAD binding protein [K21029; EC 2.7.7.80]
- Mboo_1826: molybdenum cofactor biosynthesis protein C [K03637; EC 4.6.1.17]
- Mboo_2460: molybdenum cofactor synthesis domain [K03638; EC 2.7.7.75]
- Mboo_2042: thiamine biosynthesis/tRNA modification protein ThiI [K03151; EC 2.8.1.4]
- Mboo_1987: thiamine biosynthesis protein [K03151; EC 2.8.1.4]
- Mboo_2120: thiamineS protein [K03154]

## Compounds on the reference map, across all species
S-Adenosyl-L-methionine; L-Alanine; GTP; L-Cysteine; Thiamine; tRNA uridine; O-Acetyl-L-serine; Molybdopterin; tRNA containing 2-thiouridine; Molybdoenzyme molybdenum cofactor; Precursor Z

## Related pathways
- Cysteine and methionine metabolism; Thiamine metabolism; Folate biosynthesis
